AGORA2 Metakosakonia massiliensis JC163: Starch and sucrose metabolism
Organism: Metakosakonia massiliensis JC163
18 reactions and 17 genes.
Reactions are grouped by the subsystem they have in other AGORA2 strains.

1. Amylomaltase (maltotriose), EC 2.4.1.25
   Maltose + maltotriose => D-glucose + Maltotetraose  (cytoplasm)
   Genes: Metakosakonia_massiliensis_JC163.RAST.CDS.4047

2. beta-glucosidase (methyl-alpha-D-glucoside), EC 3.2.1.21
   H2O + alpha-Methyl-D-glucoside <=> D-glucose + methanol  (cytoplasm)
   Genes: Metakosakonia_massiliensis_JC163.RAST.CDS.2621 or Metakosakonia_massiliensis_JC163.RAST.CDS.3756

3. beta-glucosidase, EC 3.2.1.21
   H2O + beta-Methylglucoside <=> D-glucose + methanol  (cytoplasm)
   Genes: Metakosakonia_massiliensis_JC163.RAST.CDS.2621 or Metakosakonia_massiliensis_JC163.RAST.CDS.3756

4. Amylomaltase (maltotetraose), EC 2.4.1.25
   Maltose + Maltotetraose => D-glucose + maltopentaose  (cytoplasm)
   Genes: Metakosakonia_massiliensis_JC163.RAST.CDS.4047

5. Amylomaltase (maltopentaose), EC 2.4.1.25
   Maltose + maltopentaose => D-glucose + Maltohexaose  (cytoplasm)
   Genes: Metakosakonia_massiliensis_JC163.RAST.CDS.4047

6. Amylomaltase (maltohexaose), EC 2.4.1.25
   Maltose + Maltohexaose => D-glucose + maltoheptaose  (cytoplasm)
   Genes: Metakosakonia_massiliensis_JC163.RAST.CDS.4047

7. Maltodextrin phosphorylase (maltoheptaose), EC 2.4.1.1
   maltoheptaose + phosphate <=> D-Glucose 1-phosphate + Maltohexaose  (cytoplasm)
   Genes: Metakosakonia_massiliensis_JC163.RAST.CDS.4046

8. Maltodextrin phosphorylase (maltopentaose), EC 2.4.1.1
   maltopentaose + phosphate <=> D-Glucose 1-phosphate + Maltotetraose  (cytoplasm)
   Genes: Metakosakonia_massiliensis_JC163.RAST.CDS.4046

9. Maltodextrin phosphorylase (maltohexaose), EC 2.4.1.1
   Maltohexaose + phosphate <=> D-Glucose 1-phosphate + maltopentaose  (cytoplasm)
   Genes: Metakosakonia_massiliensis_JC163.RAST.CDS.4046

10. 1,4-beta-D-Glucan glucohydrolase, EC 3.2.1.21
   cellobiose + H2O => 2 D-glucose  (cytoplasm)
   Genes: Metakosakonia_massiliensis_JC163.RAST.CDS.2621 or Metakosakonia_massiliensis_JC163.RAST.CDS.3756

11. glycogen synthase (ADPGlc), EC 2.4.1.21
   ADP alpha-D-glucoside(2-) => ADP + Glycogen + H+  (cytoplasm)
   Genes: Metakosakonia_massiliensis_JC163.RAST.CDS.4037

12. glycogen phosphorylase
   Glycogen + phosphate => D-Glucose 1-phosphate  (cytoplasm)
   Genes: Metakosakonia_massiliensis_JC163.RAST.CDS.4046 or Metakosakonia_massiliensis_JC163.RAST.CDS.4038

13. Alpha-Glucosidase, EC 3.2.1.20
   H2O + Maltose => 2 D-glucose  (cytoplasm)
   Genes: Metakosakonia_massiliensis_JC163.RAST.CDS.4374

14. maltose-6-phosphate hydrolase, EC 3.2.1.122
   H2O + Maltose 6-phosphate => D-Glucose 6-phosphate + D-glucose  (cytoplasm)
   Genes: Metakosakonia_massiliensis_JC163.RAST.CDS.1911 or Metakosakonia_massiliensis_JC163.RAST.CDS.4291 or Metakosakonia_massiliensis_JC163.RAST.CDS.1912 or Metakosakonia_massiliensis_JC163.RAST.CDS.82

15. alpha,alpha-trehalose-phosphate synthase (UDP-forming), EC 2.4.1.15
   D-Glucose 6-phosphate + UDPglucose => H+ + alpha,alpha-Trehalose 6-phosphate + UDP  (cytoplasm)
   Genes: Metakosakonia_massiliensis_JC163.RAST.CDS.717

16. trehalose-phosphatase, EC 3.1.3.12
   H2O + alpha,alpha-Trehalose 6-phosphate => phosphate + Trehalose  (cytoplasm)
   Genes: Metakosakonia_massiliensis_JC163.RAST.CDS.716

17. Alpha, Alpha-Trehalase, EC 3.2.1.28
   H2O + Trehalose => 2 D-glucose  (cytoplasm)
   Genes: Metakosakonia_massiliensis_JC163.RAST.CDS.839 or Metakosakonia_massiliensis_JC163.RAST.CDS.3927

18. UDPglucose Pyrophosphohydrolase, EC 3.6.1.45, 3.6.1.8, 3.6.1.9
   H2O + UDPglucose => D-Glucose 1-phosphate + 2 H+ + UMP  (cytoplasm)
   Genes: Metakosakonia_massiliensis_JC163.RAST.CDS.4493 or Metakosakonia_massiliensis_JC163.RAST.CDS.4492